LPS lipid A biosynthesis in Nocardioides jejuensis

Class: Bacterial outer membrane biogenesis. Proteins placed by automatic annotation (unreviewed entries).

Member: UDP-N-acetylglucosamine diphosphorylase (EC 2.7.7.23); glucosamine-1-phosphate N-acetyltransferase (EC 2.3.1.157). Genes: glmU (EPD65_07760, A0A4R1CF21)
  N-acetyl-alpha-D-glucosamine 1-phosphate + UTP + H(+) = UDP-N-acetyl-alpha-D-glucosamine + diphosphate [RHEA:13509]
  alpha-D-glucosamine 1-phosphate + acetyl-CoA = N-acetyl-alpha-D-glucosamine 1-phosphate + CoA + H(+) [RHEA:13725]
